Pentose and glucuronate interconversions - Erigeron canadensis (horseweed)
KEGG pathway ecad00040
Organism: Erigeron canadensis (horseweed) (Eukaryotes > Plants > Eudicots > Daisy family)
Projected from a reference pathway through KEGG orthologs, so not all of it need apply to this organism.
Class: Metabolism > Carbohydrate metabolism

[Pectin degradation (module M00081, complete in this genome)]
Step 1: Pectin => Pectate. Pectin + n H2O <=> n Methanol + Pectate (R02362, EC 3.1.1.11). Catalysed by pectinesterase: 122578877, 122580439, 122582188, 122585062, 122585769, 122585809, 122586579, 122587930, 122588050, 122588307, 122588693, 122590675, 122590861, 122591752, 122592128, 122592147, 122593515, 122594251, 122594987, 122595318, 122595604, 122597489, 122598177, 122599183, 122602012, 122603126, 122604887, 122604959, 122604960, 122604962, 122606871, 122606872, 122607942, 122608171, 122609448, 122609465, 122610863, 122610864.
Step 2: Pectate => Digalacturonate. Pectate + H2O <=> Digalacturonate + Pectate (R02360, EC 3.2.1.15). Catalysed by polygalacturonase: 122582088, 122582089, 122582661, 122583462, 122583463, 122583778, 122585212, 122585590, 122590116, 122592420, 122594247, 122594809, 122594821, 122594830, 122595785, 122595786.
Step 3: Digalacturonate => D-Galacturonate. Digalacturonate + H2O <=> 2 D-Galacturonate (R07413, EC 3.2.1.67). Catalysed by galacturan 1,4-alpha-galacturonidase: 122590268, 122591908, 122591910, 122594406, 122594601, 122595356, 122600102, 122600420, 122601525.

[UDP-GlcA biosynthesis, myo-inositol => GlcA => UDP-GlcA (module M00994, complete in this genome)]
Step 1: myo-Inositol => D-Glucuronate. myo-Inositol + Oxygen <=> D-Glucuronate + H2O (R01184, EC 1.13.99.1). Catalysed by inositol oxygenase: 122587432, 122591319.
Step 2: D-Glucuronate <=> D-Glucuronate 1-phosphate. ATP + D-Glucuronate <=> ADP + D-Glucuronate 1-phosphate (R01476, EC 2.7.1.43). Catalysed by glucuronokinase: 122578321.
Step 3: D-Glucuronate 1-phosphate <=> UDP-glucuronate. UTP + D-Glucuronate 1-phosphate <=> Diphosphate + UDP-glucuronate (R01381, EC 2.7.7.64). Catalysed by UDP-sugar pyrophosphorylase: 122603150, 122609402.

[Further reactions]
UDP-glucose <=> UDP-glucuronate. UDP-glucose + H2O + 2 NAD+ <=> UDP-glucuronate + 2 NADH + 2 H+ (R00286, EC 1.1.1.22). Catalysed by UDPglucose 6-dehydrogenase: 122578559, 122586899, 122589634, 122603501, 122607535, 122611099.
D-Glucuronate <=> L-Gulonate. L-Gulonate + NADP+ <=> D-Glucuronate + NADPH + H+ (R01481, EC 1.1.1.2). Catalysed by alcohol dehydrogenase (NADP+): 122579202, 122582724, 122592456, 122595543.
Xylitol <=> D-Xylulose. Xylitol + NAD+ <=> D-Xylulose + NADH + H+ (R01896, EC 1.1.1.14). Catalysed by L-iditol 2-dehydrogenase: 122603384, 122603681.
D-Xylulose <=> D-Xylulose 5-phosphate. ATP + D-Xylulose <=> ADP + D-Xylulose 5-phosphate (R01639, EC 2.7.1.17). Catalysed by xylulokinase: 122586862, 122606946.
D-Glucose 1-phosphate => UDP-glucose. UTP + D-Glucose 1-phosphate <=> Diphosphate + UDP-glucose (R00289, EC 2.7.7.64, 2.7.7.9). Catalysed by UTP--glucose-1-phosphate uridylyltransferase: 122592285, 122609978; UDP-sugar pyrophosphorylase: 122603150, 122609402.
D-Xylose <=> D-Xylulose (R01432, EC 5.3.1.5). Catalysed by xylose isomerase: 122592510.
Pectate => D-Galacturonate. Pectate + H2O <=> D-Galacturonate + Pectate (R01982, EC 3.2.1.15, 3.2.1.67). Catalysed by polygalacturonase: 122582088, 122582089, 122582661, 122583462, 122583463, 122583778, 122585212, 122585590, 122590116, 122592420, 122594247, 122594809, 122594821, 122594830, 122595785, 122595786; galacturan 1,4-alpha-galacturonidase: 122590268, 122591908, 122591910, 122594406, 122594601, 122595356, 122600102, 122600420, 122601525.
Pectate => 4-(4-Deoxy-alpha-D-gluc-4-enuronosyl)-D-galacturonate. Pectate <=> 4-(4-Deoxy-alpha-D-gluc-4-enuronosyl)-D-galacturonate + Pectate (R02361, EC 4.2.2.2). Catalysed by pectate lyase: 122579172, 122579173, 122579622, 122580335, 122581216, 122583598, 122583865, 122585132, 122588994, 122590077, 122592377, 122597460, 122598667, 122601232, 122603816, 122603892, 122604090, 122604901, 122605233, 122605767, 122605881, 122607301, 122610834, 122611147, 122611191.
D-Ribulose 5-phosphate <=> D-Xylulose 5-phosphate (R01529, EC 5.1.3.1). Catalysed by ribulose-phosphate 3-epimerase: 122578416, 122587111, 122607248.
D-Ribulose <=> D-Ribulose 5-phosphate. ATP + D-Ribulose <=> ADP + D-Ribulose 5-phosphate (R01526, EC 2.7.1.47). Catalysed by D-ribulokinase: 122599417, 122601940; D-ribulokinase: 122579376.

[Modules complete in this genome]
Pectin degradation (M00081)
UDP-GlcA biosynthesis, myo-inositol => GlcA => UDP-GlcA (M00994)
